Biosynthesis of unsaturated fatty acids - Burkholderia vietnamiensis G4
KEGG pathway bvi01040
Organism: Burkholderia vietnamiensis G4 (Prokaryotes > Bacteria > Betaproteobacteria > Burkholderia)
Derived from the reference map by orthology, which does not show that the pathway is active here.
Class: Metabolism > Lipid metabolism

Reactions:
* Palmitoyl-CoA => Hexadecanoic acid. Palmitoyl-CoA + H2O <=> CoA + Hexadecanoic acid (R01274, EC 3.1.2.2, 3.1.2.-). Catalysed by acyl-CoA thioesterase I: Bcep1808_1851; acyl-CoA thioesterase: Bcep1808_2816.
* Stearoyl-CoA => Oleoyl-CoA. Stearoyl-CoA + 2 Ferrocytochrome b5 + Oxygen + 2 H+ <=> Oleoyl-CoA + 2 Ferricytochrome b5 + 2 H2O (R02222, EC 1.14.19.1). Catalysed by stearoyl-CoA desaturase (Delta-9 desaturase): Bcep1808_2585, Bcep1808_4009, Bcep1808_4010.
* Palmitoyl-CoA => Palmitoleoyl-CoA. Palmitoyl-CoA + 2 Ferrocytochrome b5 + Oxygen + 2 H+ <=> Palmitoleoyl-CoA + 2 Ferricytochrome b5 + 2 H2O (R12173, EC 1.14.19.1). Catalysed by stearoyl-CoA desaturase (Delta-9 desaturase): Bcep1808_2585, Bcep1808_4009, Bcep1808_4010.
